One subsystem of EMBL GEMs Pontibacter ummariensis NKM1, a genome-scale metabolic model of Pontibacter ummariensis NKM1: 12 reactions and 8 genes.
The model file names no subsystems; reactions are grouped by the subsystem or pathway that their identifiers have in BiGG, VMH, KEGG or MetaCyc, so a group may be only a fragment of its pathway.

reaction | equation | compartment | EC | gene rule | PMID
N-Acetylneuraminate pyruvate-lyase | N-Acetyl-D-mannosamine + H2O + Phosphoenolpyruvate → N-Acetylneuraminate + Phosphate | cytosol | 2.5.1.56 | WP_089318850.1 | -
Murein D,D-carboxypeptidase (murein5p3p) (periplasm) | H2O + Two linked disacharide pentapeptide and tripeptide murein units (uncrosslinked, middle of chain) → D-Alanine + Two linked disacharide tetrapeptide and tripeptide murein units (uncrosslinked, middle of chain) | periplasm | 3.4.16.4 | WP_089319461.1 | -
Murein polymerizing transglycosylase | 2 Undecaprenyl-diphospho-N-acetylmuramoyl-(N-acetylglucosamine)-L-ala-D-glu-meso-2,6-diaminopimeloyl-D-ala-D-ala [cytosol] → 2 H+ [cytosol] + 2 Undecaprenyl diphosphate [cytosol] + Two linked disacharide pentapeptide murein units (uncrosslinked, middle of chain) [periplasm] | several | - | WP_089318128.1 or WP_089319077.1 or WP_089319362.1 or WP_089321350.1 | -
Murein crosslinking transpeptidase 1A:(A2pm->D-ala) (periplasm) | Two linked disacharide pentapeptide murein units (uncrosslinked, middle of chain) → D-Alanine + Two disacharide linked murein units, pentapeptide crosslinked tetrapeptide (A2pm->D-ala) (middle of chain) | periplasm | - | WP_089319362.1 or WP_089320027.1 or WP_089321350.1 | -
Murein D,D-carboxypeptidase (murein5px4p) (periplasm) | H2O + Two disacharide linked murein units, pentapeptide crosslinked tetrapeptide (A2pm->D-ala) (middle of chain) → D-Alanine + Two disacharide linked murein units, tetrapeptide corsslinked tetrapeptide (A2pm->D-ala) (middle of chain) | periplasm | 3.4.16.4 | WP_089319461.1 | -
Murein crosslinking transpeptidase 1B:(A2pm->A2pm) (periplasm) | Two linked disacharide pentapeptide murein units (uncrosslinked, middle of chain) → D-Alanyl-D-alanine + Two disacharide linked murein units, pentapeptide corsslinked tripeptide (A2pm->A2pm) (middle of chain) | periplasm | - | WP_089319362.1 or WP_089320027.1 or WP_089321350.1 | -
Murein L,D-carboxypeptidase (murein5px3p) (periplasm) | H2O + Two disacharide linked murein units, pentapeptide corsslinked tripeptide (A2pm->A2pm) (middle of chain) → D-Alanyl-D-alanine + Two disacharide linked murein units, tripeptide crosslinked tripeptide (A2pm->A2pm) (middle of chain) | periplasm | 3.4.17.13 | - | -
Murein D,D-carboxypeptidase (murein5p5p) (periplasm) | H2O + Two linked disacharide pentapeptide murein units (uncrosslinked, middle of chain) → D-Alanine + Two linked disacharide pentapeptide and tetrapeptide murein units (uncrosslinked, middle of chain) | periplasm | 3.4.16.4 | WP_089319461.1 | -
Murein D,D-carboxypeptidase (murein5p4p) (periplasm) | H2O + Two linked disacharide pentapeptide and tetrapeptide murein units (uncrosslinked, middle of chain) → D-Alanine + Two linked disacharide tetrapeptide murein units (uncrosslinked, middle of chain) | periplasm | 3.4.16.4 | WP_089319461.1 | -
Murein polymerizing transglycosylase 2 (three linked units) | Undecaprenyl-diphospho-N-acetylmuramoyl-(N-acetylglucosamine)-L-ala-D-glu-meso-2,6-diaminopimeloyl-D-ala-D-ala [cytosol] + Two linked disacharide pentapeptide murein units (uncrosslinked, middle of chain) [periplasm] → H+ [cytosol] + Undecaprenyl diphosphate [cytosol] + Three linked disacharide pentapeptide murein units (uncrosslinked, middle of chain) [periplasm] | several | - | WP_089319052.1 or WP_089319362.1 or WP_089321350.1 | -
Murein crosslinking transpeptidase 1A:(A2pm->D-ala) (periplasm) | Three linked disacharide pentapeptide murein units (uncrosslinked, middle of chain) → 2 D-Alanine + Three disacharide linked murein units (pentapeptide crosslinked tetrapeptide (A2pm->D-ala) tetrapeptide corsslinked tetrapeptide (A2pm->D-ala)) (middle of chain) | periplasm | - | WP_089319362.1 or WP_089320027.1 or WP_089321350.1 | -
Murein D,D-carboxypeptidase (murein5px4px4p) (periplasm) | H2O + Three disacharide linked murein units (pentapeptide crosslinked tetrapeptide (A2pm->D-ala) tetrapeptide corsslinked tetrapeptide (A2pm->D-ala)) (middle of chain) → D-Alanine + Three disacharide linked murein units (tetrapeptide crosslinked tetrapeptide (A2pm->D-ala) & tetrapeptide corsslinked tetrapeptide (A2pm->D-ala)) (middle of chain) | periplasm | 3.4.16.4 | WP_089319461.1 | -

Subsystem: Murein Biosynthesis